# Two-component system - Christiangramia fulva
KEGG pathway grs02020
Organism: Christiangramia fulva (Prokaryotes > Bacteria > Bacteroidota > Christiangramia)
Projected from a reference pathway through KEGG orthologs, so not all of it need apply to this organism.
Class: Environmental Information Processing > Signal transduction

Interactions and regulation (reference wiring, genes placed by orthology):
  Key: -> activation, -| inhibition, => induced expression, =| repressed expression, --- binding, -+- dissociation, ..> indirect effect, -/- lost interaction, ... state change.
  Orthophosphate is linked to C7S20_00470 [phoR]/C7S20_08140 [phoR]/C7S20_13820 [phoR] (relation type not given)
  C7S20_00470 [phoR]/C7S20_08140 [phoR]/C7S20_13820 [phoR] -> C7S20_08135 [phoB1]/C7S20_07695 [phoB1] (phosphorylation)
  Potassium cation -> C7S20_07810 [kdpD]
  C7S20_07810 [kdpD] -> C7S20_07740 [kdpE] (phosphorylation)
  C7S20_07740 [kdpE] => kdpA; kdpB; C7S20_07800 [kdpC]
  C7S20_12250 [nisR] => C7S20_12250 [nisR]
  C7S20_07005 [kinD] -> C7S20_09025 [spo0F]/C7S20_09035 [spo0F] (phosphorylation)
  C7S20_17180 [kinE] -> C7S20_09025 [spo0F]/C7S20_09035 [spo0F] (phosphorylation)

Genes:
  C7S20_00470: two-component sensor histidine kinase [K07636; EC 2.7.13.3]
  C7S20_08140: two-component sensor histidine kinase [K07636; EC 2.7.13.3]
  C7S20_13820: two-component sensor histidine kinase [K07636; EC 2.7.13.3]
  C7S20_08135: DNA-binding response regulator [K07658]
  C7S20_07695: response regulator [K07658]
  C7S20_13825: DNA-binding response regulator [K07659]
  C7S20_00630: serine protease [K04771; EC 3.4.21.107]
  C7S20_18410: hypothetical protein [K04771; EC 3.4.21.107]
  C7S20_02935: efflux RND transporter periplasmic adaptor subunit [K07798]
  C7S20_02945: cation transporter [K07787]
  C7S20_07810: histidine kinase [K07646; EC 2.7.13.3]
  C7S20_07740: DNA-binding response regulator [K07667]
  kdpA (C7S20_07790): potassium-transporting ATPase subunit A [K01546]
  kdpB (C7S20_07795): K(+)-transporting ATPase subunit B [K01547; EC 7.2.2.6]
  C7S20_07800: potassium-transporting ATPase subunit C [K01548]
  C7S20_11450: heme A synthase [K02259; EC 1.17.99.9]
  C7S20_00595: chromosomal replication initiator protein DnaA [K02313]
  C7S20_07455: lysylphosphatidylglycerol synthetase family protein [K14205; EC 2.3.2.3]
  C7S20_12250: response regulator [K20488]
  C7S20_07005: two-component sensor histidine kinase [K13532; EC 2.7.13.3]
  C7S20_17180: hypothetical protein [K13533; EC 2.7.13.3]
  C7S20_09025: response regulator [K02490]
  C7S20_09035: response regulator [K02490]
  C7S20_18475: DNA-binding response regulator [K07687]
  C7S20_02920: P-II family nitrogen regulator [K04751]
  C7S20_10740: transcriptional regulator [K04751]
  C7S20_15535: P-II family nitrogen regulator [K04751]
  C7S20_15655: P-II family nitrogen regulator [K04751]
  C7S20_10635: glutamine synthetase type III [K01915; EC 6.3.1.2]
  C7S20_07040: sigma-54-dependent Fis family transcriptional regulator [K07713]
  C7S20_11845: short-chain fatty acid transporter [K02106]
  C7S20_14025: acetyl-CoA C-acyltransferase [K00626; EC 2.3.1.9]
  rpoN (C7S20_08015): RNA polymerase sigma-54 factor [K03092]
  C7S20_17245: histidine kinase [K13924; EC 2.1.1.80, 3.1.1.61]
  C7S20_17240: histidine kinase [K11354; EC 2.7.13.3]
  C7S20_14165: Crp/Fnr family transcriptional regulator [K10914]
  C7S20_07330: Crp/Fnr family transcriptional regulator [K10914]
  C7S20_01620: glutaminase [K01425; EC 3.5.1.2]
  C7S20_15850: cytochrome B6 [K00412]
  C7S20_18930: cytochrome oxidase subunit I [K00404; EC 7.1.1.9]
  C7S20_18925: cytochrome-c oxidase [K00405]
  C7S20_03255: cytochrome C oxidase Cbb3 [K15862; EC 7.1.1.9]
  C7S20_03250: CcoQ/FixQ family Cbb3-type cytochrome c oxidase assembly chaperone [K00407]
  C7S20_03245: cytochrome C oxidase subunit III [K00406]
  C7S20_12795: cytochrome ubiquinol oxidase subunit I [K00425; EC 7.1.1.7]
  C7S20_12800: cytochrome BD ubiquinol oxidase subunit II [K00426; EC 7.1.1.7]
  C7S20_08660: transporter [K12340]
  C7S20_03630: transporter [K12340]
  C7S20_00420: sugar transporter [K01991]
  C7S20_08410: sugar transporter [K01991]
  C7S20_17340: sugar transporter [K01991]
  C7S20_00600: protein-tyrosine-phosphatase [K25307; EC 3.1.3.48]
  C7S20_08415: tyrosine protein kinase [K16692; EC 2.7.10.3]
  C7S20_00415: sugar transporter [K16692; EC 2.7.10.3]
  C7S20_17335: tyrosine protein kinase [K16692; EC 2.7.10.3]
  C7S20_00295: UDP-N-acetylglucosamine 2-epimerase (non-hydrolyzing) [K01791; EC 5.1.3.14]
  C7S20_17445: UDP-N-acetylglucosamine 2-epimerase (non-hydrolyzing) [K01791; EC 5.1.3.14]
  C7S20_10535: pectin esterase [K01051; EC 3.1.1.11]
  C7S20_04585: glycoside hydrolase [K01179; EC 3.2.1.4]
  C7S20_04770: glycosyl hydrolase family 5 [K01179; EC 3.2.1.4]
  C7S20_05785: glycoside hydrolase family 9 [K01179; EC 3.2.1.4]
  C7S20_04550: glycoside hydrolase [K01179; EC 3.2.1.4]
